Tetrahydrofolate biosynthesis in Bacteroides fragilis NCTC 9343

Class: Cofactor biosynthesis. Proteins placed by automatic annotation (unreviewed entries).

Sub-pathway: 2-amino-4-hydroxy-6-hydroxymethyl-7,8-dihydropteridine diphosphate from 7,8-dihydroneopterin triphosphate
Step 3 of 4: dihydroneopterin aldolase (EC 4.1.2.25). Genes: BF9343_3522 (Q5L9C5)
  7,8-dihydroneopterin = 6-hydroxymethyl-7,8-dihydropterin + glycolaldehyde [RHEA:10540]

Sub-pathway: 5,6,7,8-tetrahydrofolate from 7,8-dihydrofolate
Step 1 of 1: dihydrofolate reductase (EC 1.5.1.3). Genes: dfrA (BF9343_3431, Q5L9L5)
  (6S)-5,6,7,8-tetrahydrofolate + NADP(+) = 7,8-dihydrofolate + NADPH + H(+) [RHEA:15009]

Not placed at a step:
Other members. Genes: BF9343_0070 (Q5LJ27)
